Butanoate metabolism - Fusarium oxysporum
KEGG pathway fox00650
Organism: Fusarium oxysporum (Eukaryotes > Fungi > Ascomycetes > Sordariomycetes)
Genes are placed on KEGG's reference pathway by orthology. The organism may not use every step.
Class: Metabolism > Carbohydrate metabolism

GABA (gamma-Aminobutyrate) shunt (module M00027, complete in this genome)
Step 1: L-Glutamate => 4-Aminobutanoate. L-Glutamate <=> 4-Aminobutanoate + CO2 (R00261, EC 4.1.1.15). Catalysed by glutamate decarboxylase: FOXG_01784, FOXG_10235, FOXG_11134.
Step 2: 4-Aminobutanoate <=> Succinate semialdehyde. 4-Aminobutanoate + 2-Oxoglutarate <=> Succinate semialdehyde + L-Glutamate (R01648, EC 2.6.1.19). Catalysed by 4-aminobutyrate aminotransferase / (S)-3-amino-2-methylpropionate transaminase: FOXG_02078, FOXG_09337.
Step 3: Succinate semialdehyde => Succinate. Succinate semialdehyde + NAD+ + H2O <=> Succinate + NADH + H+ (R00713, EC 1.2.1.16). Catalysed by succinate-semialdehyde dehydrogenase / glutarate-semialdehyde dehydrogenase: FOXG_11436, FOXG_02077, FOXG_12985, FOXG_00814, FOXG_01322. Alternatively: Succinate semialdehyde + NADP+ + H2O <=> Succinate + NADPH + H+ (R00714, EC 1.2.1.16, 1.2.1.79). Catalysed by succinate-semialdehyde dehydrogenase / glutarate-semialdehyde dehydrogenase: FOXG_11436, FOXG_02077, FOXG_12985, FOXG_00814, FOXG_01322.

Ketone body biosynthesis, acetyl-CoA => acetoacetate/3-hydroxybutyrate/acetone (module M00088, partly present)
Step 1: Acetyl-CoA <=> Acetoacetyl-CoA. 2 Acetyl-CoA <=> CoA + Acetoacetyl-CoA (R00238, EC 2.3.1.9). Catalysed by acetyl-CoA C-acetyltransferase: FOXG_05921, FOXG_16673, FOXG_16735, FOXG_08599.
Step 2: Acetoacetyl-CoA + Acetyl-CoA => (S)-3-Hydroxy-3-methylglutaryl-CoA. (S)-3-Hydroxy-3-methylglutaryl-CoA + CoA <=> Acetyl-CoA + H2O + Acetoacetyl-CoA (R01978, EC 2.3.3.10). Catalysed by hydroxymethylglutaryl-CoA synthase: FOXG_05976.
Step 3: (S)-3-Hydroxy-3-methylglutaryl-CoA => Acetoacetate + Acetyl-CoA. (S)-3-Hydroxy-3-methylglutaryl-CoA <=> Acetyl-CoA + Acetoacetate (R01360, EC 4.1.3.4). Catalysed by hydroxymethylglutaryl-CoA lyase: FOXG_00955, FOXG_17352.
Step 4: Acetoacetate <=> (R)-3-Hydroxybutanoate. Reaction R01361. No gene is listed for this step.
Step 5: From the product of step 3: Acetoacetate => Acetone. Reaction R01366. No gene is listed for this step.

Further reactions
  Acetoacetate <=> Acetoacetyl-CoA. Succinyl-CoA + Acetoacetate <=> Succinate + Acetoacetyl-CoA (R00410, EC 2.8.3.5). Catalysed by 3-oxoacid CoA-transferase: FOXG_04829, FOXG_13507, FOXG_08094, FOXG_04484.
  Acetoacetate => Acetoacetyl-CoA. ATP + Acetoacetate + CoA <=> AMP + Diphosphate + Acetoacetyl-CoA (R01357, EC 6.2.1.16). Catalysed by acetoacetyl-CoA synthetase: FOXG_22792, FOXG_07800, FOXG_11536, FOXG_17215, FOXG_21341, FOXG_20970.
  Propan-2-ol <=> Acetone. Propan-2-ol + NAD+ <=> Acetone + NADH + H+ (R10703, EC 1.1.1.-). Catalysed by alcohol dehydrogenase: FOXG_16238, FOXG_07186, FOXG_06869, FOXG_03982, FOXG_16141.
  Pyruvate => (S)-2-Acetolactate. (S)-2-Acetolactate + CO2 <=> 2 Pyruvate (R00226, EC 2.2.1.6). Catalysed by acetolactate synthase I/II/III large subunit: FOXG_11556; acetolactate synthase I/III small subunit: FOXG_08032.
  Crotonoyl-CoA <=> (S)-3-Hydroxybutanoyl-CoA. (S)-3-Hydroxybutanoyl-CoA <=> Crotonoyl-CoA + H2O (R03026, EC 4.2.1.17). Catalysed by enoyl-CoA hydratase: FOXG_02126, FOXG_01408, FOXG_13406.
  (S)-3-Hydroxybutanoyl-CoA <=> Acetoacetyl-CoA. (S)-3-Hydroxybutanoyl-CoA + NAD+ <=> Acetoacetyl-CoA + NADH + H+ (R01975, EC 1.1.1.35). Catalysed by 3-hydroxyacyl-CoA dehydrogenase: FOXG_15310.
  (S)-3-Hydroxybutanoyl-CoA <=> Acetoacetyl-CoA. (S)-3-Hydroxybutanoyl-CoA + NADP+ <=> Acetoacetyl-CoA + NADPH + H+ (R01976, EC 1.1.1.157). Catalysed by 3-hydroxybutyryl-CoA dehydrogenase: FOXG_02011.
  2-Oxoglutarate => 2-Hydroxyglutarate. 2-Hydroxyglutarate + FAD <=> 2-Oxoglutarate + FADH2 (R03534, EC 1.1.99.2). Catalysed by 2-hydroxyglutarate dehydrogenase: FOXG_08557.

Compounds on the reference map, across all species
Pyruvate; Acetyl-CoA; L-Glutamate; 2-Oxoglutarate; Succinate; Succinyl-CoA; Fumarate; Methanol; Butanoyl-CoA; Acetoacetate; Acetone; Succinate semialdehyde; Butanoic acid; Acetoacetyl-CoA; 4-Aminobutanoate; (S)-3-Hydroxy-3-methylglutaryl-CoA; (R)-Malate; Diacetyl; (R)-Acetoin; Crotonoyl-CoA; 4-Hydroxybutanoic acid; (R)-3-Hydroxybutanoate; (S)-3-Hydroxybutanoyl-CoA; Maleic acid; Butanal; (S)-Acetoin; Propan-2-ol; Vinylacetyl-CoA; Glutaconyl-1-CoA; Butanoylphosphate; 2-Hydroxyglutarate; (R,R)-Butane-2,3-diol; (S,S)-Butane-2,3-diol; 2-Hydroxyglutaryl-CoA; (R)-3-Hydroxybutanoyl-CoA; (R)-3-((R)-3-Hydroxybutanoyloxy)butanoate; (S)-2-Acetolactate; 1-Butanol; Poly-beta-hydroxybutyrate; 3-Butynoate; 3-Butyn-1-al; 3-Butyn-1-ol; 4-Hydroxybutyryl-CoA; Methyl acetate; meso-2,3-Butanediol; Propane; Butane

Modules complete in this genome
  GABA (gamma-Aminobutyrate) shunt (M00027)

Related pathways
  Glycolysis / Gluconeogenesis; Citrate cycle (TCA cycle); Alanine, aspartate and glutamate metabolism; Arginine and proline metabolism; Pyruvate metabolism; Vitamin B6 metabolism
